Nitrate reduction (assimilation) in Sphingosinicella soli

Class: Nitrogen metabolism. Proteins placed by automatic annotation (unreviewed entries).

Other members. Genes: GGQ98_002919 (A0A7W7B542)
